Organism: Medicago truncatula
Source: MapMan bin assignment (PLAZA 5.0)

Genes assigned to this bin (1):
- Medtr4g021570

MapMan bin: Protein homeostasis > protein quality control > cytosolic  Hsp70 chaperone system > nucleotide exchange factor (FES1)
Identifier: 19.1.5.3
Parent bin: Protein homeostasis > protein quality control > cytosolic  Hsp70 chaperone system
